Tyrosine, Tryptophan, and Phenylalanine Metabolism in Coxiella endosymbiont of Amblyomma americanum
Subsystem of EMBL GEMs Coxiella endosymbiont of Amblyomma americanum, a genome-scale metabolic model of Coxiella endosymbiont of Amblyomma americanum. It holds 12 reactions and 7 genes.
The model file names no subsystems; reactions are grouped by the subsystem or pathway that their identifiers have in BiGG, VMH, KEGG or MetaCyc, so a group may be only a fragment of its pathway.

1. 3-deoxy-D-arabino-heptulosonate 7-phosphate synthetase, EC 2.5.1.54
   D-Erythrose 4-phosphate + H2O + Phosphoenolpyruvate -> 2-Dehydro-3-deoxy-D-arabino-heptonate 7-phosphate + Phosphate  (cytosol)
   Genes: WP_039670078.1

2. 3-dehydroquinate synthase, EC 4.2.3.4
   2-Dehydro-3-deoxy-D-arabino-heptonate 7-phosphate -> 3-Dehydroquinate + Phosphate  (cytosol)
   Genes: WP_039669746.1

3. 3-dehydroquinate dehydratase, irreversible, EC 4.2.1.10
   3-Dehydroquinate -> 3-Dehydroshikimate + H2O  (cytosol)

4. Shikimate dehydrogenase, EC 1.1.1.282
   3-Dehydroshikimate + H+ + Nicotinamide adenine dinucleotide phosphate - reduced <-> Nicotinamide adenine dinucleotide phosphate + Shikimate  (cytosol)
   Genes: WP_039669745.1

5. Shikimate kinase, EC 2.7.1.71
   ATP + Shikimate -> ADP + H+ + Shikimate 5-phosphate  (cytosol)
   Genes: WP_052246297.1

6. 3-phosphoshikimate 1-carboxyvinyltransferase, EC 2.5.1.19
   Phosphoenolpyruvate + Shikimate 5-phosphate <-> 5-O-(1-Carboxyvinyl)-3-phosphoshikimate + Phosphate  (cytosol)
   Genes: WP_039670281.1

7. Chorismate synthase, EC 4.2.3.5
   5-O-(1-Carboxyvinyl)-3-phosphoshikimate -> Chorismate + Phosphate  (cytosol)
   Genes: WP_039670062.1

8. Chorismate mutase, EC 5.4.99.5
   Chorismate -> Prephenate  (cytosol)

9. Prephenate dehydrogenase, EC 1.3.1.12
   Nicotinamide adenine dinucleotide + Prephenate -> 3-(4-Hydroxyphenyl)pyruvate + CO2 + Nicotinamide adenine dinucleotide - reduced  (cytosol)
   Genes: WP_039670281.1

10. Tyrosine transaminase, EC 2.6.1.1, 2.6.1.5, 2.6.1.57
   2-Oxoglutarate + L-Tyrosine <-> 3-(4-Hydroxyphenyl)pyruvate + L-Glutamate  (cytosol)
   Genes: WP_084588741.1

11. Phenylalanine transaminase, EC 2.6.1.9
   2-Oxoglutarate + L-Phenylalanine <-> L-Glutamate + Phenylpyruvate  (cytosol)
   Genes: WP_084588741.1

12. Prephenate dehydratase, EC 4.2.1.91
   H+ + Prephenate -> CO2 + H2O + Phenylpyruvate  (cytosol)

Genes: WP_039670062.1, WP_039670078.1, WP_039669746.1, WP_084588741.1, WP_039670281.1, WP_039669745.1, WP_052246297.1